Pathway: Phosphotransferase system (PTS) - Spiroplasma taiwanense
KEGG pathway stai02060
Organism: Spiroplasma taiwanense (Prokaryotes > Bacteria > Mycoplasmatota > Spiroplasma)
Derived from the reference map by orthology, which does not show that the pathway is active here.
Class: Environmental Information Processing > Membrane transport

Interactions and regulation (reference wiring, genes placed by orthology)
* ptsI activates ptsH by phosphorylation.
* ptsH activates the complex of crr + ptsG, nagE, crr, scrA, celC, the complex of celA + celC and the complex of sgaT + sgaA by phosphorylation.
* The complex of crr + ptsG is linked to D-Glucose 6-phosphate (relation type not given).
* nagE is linked to N-Acetyl-D-glucosamine 6-phosphate (relation type not given).
* crr is linked to Maltose 6'-phosphate/D-Glucose 6-phosphate (relation type not given).
* scrA is linked to Sucrose 6-phosphate (relation type not given).
* crr is linked to Arbutin 6-phosphate/Salicin 6-phosphate/6-Phospho-beta-D-glucosyl-(1,4)-D-glucose (relation type not given).
* crr is linked to N-Acetylmuramic acid 6-phosphate (relation type not given).
* crr is linked to alpha,alpha'-Trehalose 6-phosphate (relation type not given).
* celC is linked to Lactose 6'-phosphate (relation type not given).
* The complex of sgaT + sgaA is linked to L-Ascorbate 6-phosphate (relation type not given).
* The complex of celA + celC is linked to N,N'-Diacetylchitobiose 6'-phosphate/6-Phospho-beta-D-glucosyl-(1,4)-D-glucose (relation type not given).
* ptsH activates fruA by phosphorylation.
* D-Glucose is linked to the complex of crr + ptsG (relation type not given).
* fruK is linked to beta-D-Fructose 1,6-bisphosphate (relation type not given).
* N-Acetyl-D-glucosamine is linked to nagE (relation type not given).
* Maltose/D-Glucose is linked to crr (relation type not given).
* Sucrose is linked to scrA (relation type not given).
* Arbutin/Salicin/Cellobiose is linked to crr (relation type not given).
* alpha,alpha-Trehalose is linked to crr (relation type not given).
* N-Acetylmuramate is linked to crr (relation type not given).
* Lactose is linked to celC (relation type not given).
* Ascorbate is linked to the complex of sgaT + sgaA (relation type not given).
* Cellobiose/Chitobiose is linked to the complex of celA + celC (relation type not given).

Genes
* ptsI (STAIW_v1c01260): phosphoenolpyruvate-protein phosphotransferase [K08483; EC 2.7.3.9]
* ptsH (STAIW_v1c01050): phosphocarrier protein Hpr [K02784]
* crr (STAIW_v1c01270): PTS system glucose-specific IIA component [K02777; EC 2.7.1.-]
* ptsG (STAIW_v1c04900): PTS system glucose-specific IIBC component [K02779; EC 2.7.1.199]
* ptsG (STAIW_v1c06580): PTS system glucose-specific IIBC component [K02779; EC 2.7.1.199]
* nagE (STAIW_v1c07580): PTS system N-acetylglucosamine-specific IIBC component [K02804; EC 2.7.1.193]
* scrA (STAIW_v1c07760): PTS system sucrose-specific IIBC component [K02810; EC 2.7.1.211]
* celC (STAIW_v1c07630): PTS system cellobiose-specific IIA component [K02786; EC 2.7.1.207]
* celC (STAIW_v1c02270): PTS system cellobiose-specific IIA component [K02759; EC 2.7.1.196, 2.7.1.205]
* celA (STAIW_v1c02350): PTS system cellobiose-specific IIB component [K02760; EC 2.7.1.196, 2.7.1.205]
* sgaA (STAIW_v1c06950): PTS system ascorbate-specific IIA component [K02821; EC 2.7.1.194]
* sgaT (STAIW_v1c06940): PTS system ascorbate-specific IIC component [K02822, K03475; EC 2.7.1.194]
* fruA (STAIW_v1c04270): PTS system fructose-specific IIABC component [K02770; EC 2.7.1.202]
* fruK (STAIW_v1c04260): 1-phosphofructokinase [K00882; EC 2.7.1.56]
* fruK (STAIW_v1c07750): 1-phosphofructokinase [K00882; EC 2.7.1.56]
